Acarbose and validamycin biosynthesis - Herbinix luporum
KEGG pathway hsd00525
Organism: Herbinix luporum (Prokaryotes > Bacteria > Clostridia > Herbinix)
Projected from a reference pathway through KEGG orthologs, so not all of it need apply to this organism.
Class: Metabolism > Biosynthesis of other secondary metabolites

[Reactions]
D-Glucose 1-phosphate => dTDP-glucose. dTTP + D-Glucose 1-phosphate <=> Diphosphate + dTDP-glucose (R02328, EC 2.7.7.24). Catalysed by glucose-1-phosphate thymidylyltransferase: rmlA1 (SD1D_0898).
dTDP-glucose => dTDP-4-oxo-6-deoxy-D-glucose. dTDP-glucose <=> dTDP-4-oxo-6-deoxy-D-glucose + H2O (R06513, EC 4.2.1.46). Catalysed by dTDP-glucose 4,6-dehydratase: rfbB1 (SD1D_0900).
